Organism: Haloferax denitrificans ATCC 35960. Proteins placed by automatic annotation (unreviewed entries).

Sub-pathway: 5-aminolevulinate from L-glutamyl-tRNA(Glu)
Step 1 of 2: glutamyl-tRNA reductase (EC 1.2.1.70). Genes: hemA (C438_12168, M0J7V7)
  (S)-4-amino-5-oxopentanoate + tRNA(Glu) + NADP(+) = L-glutamyl-tRNA(Glu) + NADPH + H(+) [RHEA:12344]
Step 2 of 2: glutamate-1-semialdehyde 2,1-aminomutase (EC 5.4.3.8). Genes: hemL (C438_08212, M0J9X8)
  (S)-4-amino-5-oxopentanoate = 5-aminolevulinate [RHEA:14265]

Sub-pathway: coproporphyrinogen-III from 5-aminolevulinate
Step 1 of 4: porphobilinogen synthase (EC 4.2.1.24). Genes: C438_08242 (M0J9J9)
  2 5-aminolevulinate = porphobilinogen + 2 H2O + H(+) [RHEA:24064]

Pathway: protoporphyrin-IX biosynthesis (porphyrin-containing compound metabolism) in Haloferax denitrificans ATCC 35960.
